CTP biosynthesis via de novo pathway in Daphnia dolichocephala

Class: Pyrimidine metabolism. Proteins placed by automatic annotation (unreviewed entries).

Sub-pathway: CTP from UDP
Step 2 of 2: CTP synthase (glutamine hydrolyzing) (EC 6.3.4.2). Genes: EOG090X04HX (A0A4Y7M5H0)
  UTP + L-glutamine + ATP + H2O = CTP + L-glutamate + ADP + phosphate + 2 H(+) [RHEA:26426]
